Folate biosynthesis - Phyllobacterium pellucidum
KEGG pathway pped00790
Organism: Phyllobacterium pellucidum (Prokaryotes > Bacteria > Alphaproteobacteria > Phyllobacterium)
Genes are placed on KEGG's reference pathway by orthology. The organism may not use every step.
Only part of this genome's gene assignments is listed here.
Class: Metabolism > Metabolism of cofactors and vitamins

Reactions:
- GTP => Formamidopyrimidine nucleoside triphosphate. GTP + H2O <=> Formamidopyrimidine nucleoside triphosphate (R00428, EC 3.5.4.16). Catalysed by GTP cyclohydrolase IA: folE (LLE51_010050).
- Formamidopyrimidine nucleoside triphosphate => 2,5-Diaminopyrimidine nucleoside triphosphate. Formamidopyrimidine nucleoside triphosphate + H2O <=> 2,5-Diaminopyrimidine nucleoside triphosphate + Formate (R05046, EC 3.5.4.16). Catalysed by GTP cyclohydrolase IA: folE.
- 2,5-Diaminopyrimidine nucleoside triphosphate <=> 2,5-Diamino-6-(5'-triphosphoryl-3',4'-trihydroxy-2'-oxopentyl)-amino-4-oxopyrimidine (R05048, EC 3.5.4.16). Catalysed by GTP cyclohydrolase IA: folE.
- 2,5-Diamino-6-(5'-triphosphoryl-3',4'-trihydroxy-2'-oxopentyl)-amino-4-oxopyrimidine => 7,8-Dihydroneopterin 3'-triphosphate. 7,8-Dihydroneopterin 3'-triphosphate + H2O <=> 2,5-Diamino-6-(5'-triphosphoryl-3',4'-trihydroxy-2'-oxopentyl)-amino-4-oxopyrimidine (R04639, EC 3.5.4.16). Catalysed by GTP cyclohydrolase IA: folE.
- 6-(Hydroxymethyl)-7,8-dihydropterin => 6-Hydroxymethyl-7,8-dihydropterin diphosphate. ATP + 6-(Hydroxymethyl)-7,8-dihydropterin <=> AMP + 6-Hydroxymethyl-7,8-dihydropterin diphosphate (R03503, EC 2.7.6.3). Catalysed by 2-amino-4-hydroxy-6-hydroxymethyldihydropteridine diphosphokinase: folK (LLE51_013330).
- 6-(Hydroxymethyl)-7,8-dihydropterin => Dihydropteroate. 6-(Hydroxymethyl)-7,8-dihydropterin + 4-Aminobenzoate <=> Dihydropteroate + H2O (R03066, EC 2.5.1.15). Catalysed by dihydropteroate synthase: folP (LLE51_013335).
- 6-Hydroxymethyl-7,8-dihydropterin diphosphate => Dihydropteroate. 6-Hydroxymethyl-7,8-dihydropterin diphosphate + 4-Aminobenzoate <=> Diphosphate + Dihydropteroate (R03067, EC 2.5.1.15). Catalysed by dihydropteroate synthase: folP.
- GTP => 2,5-Diamino-6-(5-phospho-D-ribosylamino)pyrimidin-4(3H)-one. GTP + 4 H2O <=> Formate + 2,5-Diamino-6-(5-phospho-D-ribosylamino)pyrimidin-4(3H)-one + 2 Orthophosphate (R00425, EC 3.5.4.25). Catalysed by 3,4-dihydroxy 2-butanone 4-phosphate synthase / GTP cyclohydrolase II: ribB (LLE51_007230).
- 7-Cyano-7-carbaguanine => 7-Aminomethyl-7-carbaguanine. 7-Aminomethyl-7-carbaguanine + 2 NADP+ <=> 7-Cyano-7-carbaguanine + 2 NADPH + 2 H+ (R07605, EC 1.7.1.13). Catalysed by 7-cyano-7-deazaguanine reductase: queF (LLE51_002185).
- GTP => (8S)-3',8-Cyclo-7,8-dihydroguanosine 5'-triphosphate. GTP + S-Adenosyl-L-methionine + Reduced acceptor <=> (8S)-3',8-Cyclo-7,8-dihydroguanosine 5'-triphosphate + 5'-Deoxyadenosine + L-Methionine + Acceptor (R09394, EC 4.1.99.22). Catalysed by GTP 3',8-cyclase: moaA (LLE51_013530).
- (8S)-3',8-Cyclo-7,8-dihydroguanosine 5'-triphosphate => Precursor Z. (8S)-3',8-Cyclo-7,8-dihydroguanosine 5'-triphosphate + H2O <=> Precursor Z + Diphosphate (R11372, EC 4.6.1.17). Catalysed by cyclic pyranopterin monophosphate synthase: moaC (LLE51_010520).
- Molybdopterin => Adenylated molybdopterin. ATP + Molybdopterin <=> Diphosphate + Adenylated molybdopterin (R09726, EC 2.7.7.75). Catalysed by molybdopterin adenylyltransferase: moaB (LLE51_007090).
- Tetrahydrobiopterin => 4a-Hydroxytetrahydrobiopterin. L-Phenylalanine + Tetrahydrobiopterin + Oxygen <=> L-Tyrosine + 4a-Hydroxytetrahydrobiopterin (R07211, EC 1.14.16.1). Catalysed by phenylalanine-4-hydroxylase: phhA (LLE51_004885).
- Chorismate => 4-Amino-4-deoxychorismate. Chorismate + L-Glutamine <=> 4-Amino-4-deoxychorismate + L-Glutamate (R01716, EC 2.6.1.85). Catalysed by para-aminobenzoate synthetase component I: pabB (LLE51_010300).
